Organism: Trochodendron aralioides
Source: MapMan bin assignment (PLAZA 5.0)

Genes assigned to this bin (10):
TAR369G1043, TAR381G0558, TAR623G0442, TAR623G1620, TAR625G0957, TAR628G0374, TAR633G0140, TAR633G2724, TAR636G1640, TAR636G3473

MapMan bin: Cytoskeleton organisation > microfilament network > actin filament protein
Identifier: 20.2.1
Parent bin: Cytoskeleton organisation > microfilament network
